FMN biosynthesis in Heyndrickxia sporothermodurans

Class: Cofactor biosynthesis. Proteins placed by automatic annotation (unreviewed entries).

Sub-pathway: FMN from riboflavin (ATP route)
Step 1 of 1: riboflavin kinase (EC 2.7.1.26); FAD synthase (EC 2.7.7.2). Genes: B4102_1064 (A0A150KNY1)
  riboflavin + ATP = FMN + ADP + H(+) [RHEA:14357]
  FMN + ATP + H(+) = FAD + diphosphate [RHEA:17237]
